# Dhx30
Organism: Mus musculus (translated from human by orthology)
Evidence: text mining, prediction, high-throughput screens or automatic expansion of pathway diagrams; not curated as such by hand
Identifier: Q99PU8
Protein name: ATP-dependent RNA helicase DHX30

Text-mined or predicted regulation:
E2f4 (Transcription factor E2F4) regulates transcription of Dhx30 [ARACNe-GTEx, HTRIdb, PAZAR, DoRothEA confidence D; PMID 17531812]
Transcription factors without a cited paper, each regulates transcription of Dhx30: Arid2, Hbp1, Irf2, Relb, Six5, Smad5, Sp2, Thap1, Zfp384, Zfx, Zhx1, Zhx2, Znf639 [ReMap, DoRothEA confidence D]; Cebpa, Ctcf, E2f1, Ets1, Foxa1, Gata3, Hnf4a, Prdm14, Stat1, Tfap2c [PAZAR, DoRothEA confidence D]; Egr1 [PAZAR, ReMap, DoRothEA confidence B]; Znf263 [ARACNe-GTEx, PAZAR, DoRothEA confidence D]